Organism: Jejuia pallidilutea. Proteins placed by automatic annotation (unreviewed entries).

Other members. Genes: JCM19538_205 (A0A090WH68)

Pathway: purine nucleoside salvage (purine metabolism) in Jejuia pallidilutea.
